Cobalamin transport and metabolism - Chromobacterium haemolyticum
KEGG pathway chae04980
Organism: Chromobacterium haemolyticum (Prokaryotes > Bacteria > Betaproteobacteria > Chromobacterium)
Genes are placed on KEGG's reference pathway by orthology. The organism may not use every step.
Class: Organismal Systems > Digestive system

Interactions and regulation (reference wiring, genes placed by orthology)
Key: -> activation, -| inhibition, => induced expression, =| repressed expression, --- binding, -+- dissociation, ..> indirect effect, -/- lost interaction, ... state change.
CH06BL_17620 [MMAB] -> Cob(II)alamin (binding/association)

Genes
CH06BL_17620: ATP:cob(I)alamin adenosyltransferase [K00798; EC 2.5.1.17]
metH (CH06BL_47340): methionine synthase [K00548; EC 2.1.1.13]
